Organism: Salmonella enterica sub enterica serovar Typhimurium LT2, genome GCF_000006945.2 (Gammaproteobacteria); 12 of 18 orthologous groups of one pathway present.

- GlpA, Glycerol-3-phosphate dehydrogenase (COG0578; EC 1.1.5.3): STM2284 (NP_461226.1, 542 aa), STM3526 (NP_462428.1, 502 aa)
  a quinone + sn-glycerol 3-phosphate = dihydroxyacetone phosphate + a quinol
- GpsA, Glycerol-3-phosphate dehydrogenase (COG0240; EC 1.1.1.94): STM3700 (NP_462600.1, 339 aa)
  (1) sn-glycerol 3-phosphate + NAD(+) = dihydroxyacetone phosphate + NADH + H(+). (2) sn-glycerol 3-phosphate + NADP(+) = dihydroxyacetone phosphate + NADPH + H(+)
- GldA, Glycerol dehydrogenase (COG0371; EC 1.1.1.6): STM0602 (NP_459594.1, 362 aa), STM3529 (NP_462431.1, 369 aa), STM4108 (NP_462989.1, 367 aa)
  glycerol + NAD(+) = dihydroxyacetone + NADH + H(+)
- Idi, Isopentenyldiphosphate isomerase (COG1443; EC 5.3.3.2): STM2346 (NP_461288.1, 184 aa), STM3039 (NP_461955.1, 181 aa)
  isopentenyl diphosphate = dimethylallyl diphosphate
- LldD, Isopentenyl-diphosphate delta-isomerase (COG1304; EC 5.3.3.2): STM1620 (NP_460579.1, 400 aa), STM3694 (NP_462594.1, 396 aa)
  isopentenyl diphosphate = dimethylallyl diphosphate
- Dxr, 1-deoxy-D-xylulose 5-phosphate reductoisomerase (COG0743; EC 1.1.1.267): STM0220 (NP_459225.1, 398 aa)
  2-C-methyl-D-erythritol 4-phosphate + NADP(+) = 1-deoxy-D-xylulose 5-phosphate + NADPH + H(+)
- IspA, Geranylgeranyl pyrophosphate synthase (COG0142; EC 2.5.1.10): STM0423 (NP_459418.1, 299 aa), STM3305 (NP_462215.1, 323 aa)
  isopentenyl diphosphate + (2E)-geranyl diphosphate = (2E,6E)-farnesyl diphosphate + diphosphate
- IspD, 2-C-methyl-D-erythritol 4-phosphate cytidylyltransferase (COG1211; EC 2.7.7.60): STM2930 (NP_461851.1, 236 aa)
  2-C-methyl-D-erythritol 4-phosphate + CTP + H(+) = 4-CDP-2-C-methyl-D-erythritol + diphosphate
- IspE, 4-diphosphocytidyl-2-C-methyl-D-erythritol 2-phosphate synthase (COG1947; EC 2.7.1.148): STM1779 (NP_460735.1, 283 aa)
  4-CDP-2-C-methyl-D-erythritol + ATP = 4-CDP-2-C-methyl-D-erythritol 2-phosphate + ADP + H(+)
- IspF, 2-C-methyl-D-erythritol 2,4-cyclodiphosphate synthase (COG0245; EC 4.6.1.12): STM2929 (NP_461850.1, 159 aa)
  4-CDP-2-C-methyl-D-erythritol 2-phosphate = 2-C-methyl-D-erythritol 2,4-cyclic diphosphate + CMP
- IspG, 4-hydroxy-3-methylbut-2-enyl diphosphate synthase IspG/GcpE (COG0821; EC 1.17.7.1;EC 1.17.7.3): STM2523 (NP_461458.1, 372 aa)
  (2E)-4-hydroxy-3-methylbut-2-enyl diphosphate + 2 oxidized [2Fe-2S]-[ferredoxin] + H2O = 2-C-methyl-D-erythritol 2,4-cyclic diphosphate + 2 reduced [2Fe-2S]-[ferredoxin] + H(+); (2E)-4-hydroxy-3-methylbut-2-enyl diphosphate + oxidized [flavodoxin] + H2O + 2 H(+) = 2-C-methyl-D-erythritol 2,4-cyclic diphosphate + reduced [flavodoxin]
- IspH, 4-Hydroxy-3-methylbut-2-enyl diphosphate reductase IspH (COG0761; EC 1.17.7.4): STM0049 (NP_459054.1, 316 aa)
  (1) isopentenyl diphosphate + 2 oxidized [2Fe-2S]-[ferredoxin] + H2O = (2E)-4-hydroxy-3-methylbut-2-enyl diphosphate + 2 reduced [2Fe-2S]-[ferredoxin] + 2 H(+). (2) dimethylallyl diphosphate + 2 oxidized [2Fe-2S]-[ferredoxin] + H2O = (2E)-4-hydroxy-3-methylbut-2-enyl diphosphate + 2 reduced [2Fe-2S]-[ferredoxin] + 2 H(+)
Not found in this genome: DAK1 (COG2376), PksG (COG3425), HMG1 (COG1257), ERG12 (COG1577), ERG8 (COG3890), MVD1 (COG3407)

Pathway or system: Isoprenoid biosynthesis.
